Glycogen biosynthesis in Chaetomium globosum CBS 148.51

Class: Glycan biosynthesis. Proteins placed by automatic annotation (unreviewed entries).

Member: glycogen(starch) synthase (EC 2.4.1.11). Genes: CHGG_07750 (Q2GWA4)
  [(1->4)-alpha-D-glucosyl](n) + UDP-alpha-D-glucose = [(1->4)-alpha-D-glucosyl](n+1) + UDP + H(+) [RHEA:18549]
